Nitrate reduction (denitrification) in Rhodopseudomonas pseudopalustris

Class: Nitrogen metabolism. Proteins placed by automatic annotation (unreviewed entries).

Sub-pathway: dinitrogen from nitrate
Step 4 of 4: nitrous-oxide reductase (EC 1.7.2.4). Genes: nosZ (SAMN05444123_102556, A0A1H8PGX8)
  N2 + 2 Fe(III)-[cytochrome c] + H2O = nitrous oxide + 2 Fe(II)-[cytochrome c] + 2 H(+) [RHEA:43108]
